L-cysteine biosynthesis in Aminipila terrae

Class: Amino-acid biosynthesis. Proteins placed by automatic annotation (unreviewed entries).

Sub-pathway: L-cysteine from L-serine
Step 2 of 2: cysteine synthase (EC 2.5.1.47). Genes: cysK (Ami3637_04160, A0A6P1MCW8), cysK (Ami3637_00605, A0A6P1MJA2)
  O-acetyl-L-serine + hydrogen sulfide = L-cysteine + acetate [RHEA:14829]
